UDP-alpha-D-glucuronate biosynthesis in Thalassovita mediterranea

Class: Nucleotide-sugar biosynthesis. Proteins placed by automatic annotation (unreviewed entries).

Sub-pathway: UDP-alpha-D-glucuronate from UDP-alpha-D-glucose
Step 1 of 1: UDP-glucose 6-dehydrogenase (EC 1.1.1.22). Genes: ugd (TM5383_02007, A0A0P1GQV5), algD (TM5383_00995, A0A0P1H128)
  UDP-alpha-D-glucose + 2 NAD(+) + H2O = UDP-alpha-D-glucuronate + 2 NADH + 3 H(+) [RHEA:23596]
